One subsystem of AGORA2 Lactobacillus gasseri ERR2221406, a genome-scale metabolic model of Lactobacillus gasseri ERR2221406, version 2.01: 4 reactions and 7 genes.
Reactions are grouped by the subsystem they have in other AGORA2 strains.

1. Adenosine Deaminase, EC 3.5.4.4
   Adenosine + H2O + H+ => Inosine + Ammonium  (cytoplasm)
   Genes: ERR2221406.contigs.RAST.CDS.159

2. adenosine hydrolase, EC 3.2.2.8
   Adenosine + H2O => Adenine + D-ribose  (cytoplasm)
   Genes: ERR2221406.contigs.RAST.CDS.1133 or ERR2221406.contigs.RAST.CDS.1622

3. 5-Nucleotidase (IMP), EC 3.1.3.5, 3.1.3.99
   H2O + IMP => Inosine + phosphate  (cytoplasm)
   Genes: ERR2221406.contigs.RAST.CDS.1401

4. xanthine phosphoribosyltransferase, EC 2.4.2.22, 2.4.2.8
   5-Phospho-alpha-D-ribose 1-diphosphate + Xanthine => Diphosphate + Xanthosine 5-phosphate  (cytoplasm)
   Genes: ERR2221406.contigs.RAST.CDS.1142 or ERR2221406.contigs.RAST.CDS.1017 or ERR2221406.contigs.RAST.CDS.525

Subsystem: Purine catabolism